Fatty acid elongation - Trachymyrmex septentrionalis
KEGG pathway tsep00062
Organism: Trachymyrmex septentrionalis (Eukaryotes > Animals > Insects > Hymenoptera)
Genes are placed on KEGG's reference pathway by orthology. The organism may not use every step.
Only part of this genome's gene assignments is listed here.
Class: Metabolism > Lipid metabolism

Fatty acid elongation in mitochondria (module M00085, complete in this genome)
(1) Acyl-CoA + Acetyl-CoA => 3-Oxoacyl-CoA. Acyl-CoA + Acetyl-CoA <=> CoA + 3-Oxoacyl-CoA (R00391, EC 2.3.1.16). Catalysed by acetyl-CoA acyltransferase 2: yip2 (108756612); acetyl-CoA acyltransferase: Mtpbeta (108756937).
(2) 3-Oxoacyl-CoA <=> (3S)-3-Hydroxyacyl-CoA. (3S)-3-Hydroxyacyl-CoA + NAD+ <=> 3-Oxoacyl-CoA + NADH + H+ (R01778, EC 1.1.1.211). Catalysed by enoyl-CoA hydratase / long-chain 3-hydroxyacyl-CoA dehydrogenase: Mtpalpha (108753729).
(3) (3S)-3-Hydroxyacyl-CoA <=> trans-2,3-Dehydroacyl-CoA. (3S)-3-Hydroxyacyl-CoA <=> trans-2,3-Dehydroacyl-CoA + H2O (R02685, EC 4.2.1.17). Catalysed by enoyl-CoA hydratase: Echs1 (108750041); enoyl-CoA hydratase / long-chain 3-hydroxyacyl-CoA dehydrogenase: Mtpalpha.
(4) trans-2,3-Dehydroacyl-CoA => Acyl-CoA. Acyl-CoA + NADP+ <=> trans-2,3-Dehydroacyl-CoA + NADPH + H+ (R07162, EC 1.3.1.38). Catalysed by mitochondrial enoyl-[acyl-carrier protein] reductase / trans-2-enoyl-CoA reductase: 108754007.
(5) From the substrate of step 1: Butanoyl-CoA + Acetyl-CoA => 3-Oxohexanoyl-CoA. Acetyl-CoA + Butanoyl-CoA <=> CoA + 3-Oxohexanoyl-CoA (R01177, EC 2.3.1.16). Catalysed by acetyl-CoA acyltransferase 2: yip2; acetyl-CoA acyltransferase: Mtpbeta.
(6) 3-Oxohexanoyl-CoA <=> (S)-Hydroxyhexanoyl-CoA. (S)-Hydroxyhexanoyl-CoA + NAD+ <=> 3-Oxohexanoyl-CoA + NADH + H+ (R04748, EC 1.1.1.211). Catalysed by enoyl-CoA hydratase / long-chain 3-hydroxyacyl-CoA dehydrogenase: Mtpalpha.
(7) (S)-Hydroxyhexanoyl-CoA <=> trans-Hex-2-enoyl-CoA. (S)-Hydroxyhexanoyl-CoA <=> trans-Hex-2-enoyl-CoA + H2O (R04749, EC 4.2.1.17). Catalysed by enoyl-CoA hydratase: Echs1; enoyl-CoA hydratase / long-chain 3-hydroxyacyl-CoA dehydrogenase: Mtpalpha.
(8) trans-Hex-2-enoyl-CoA => Hexanoyl-CoA. trans-Hex-2-enoyl-CoA + NADPH + H+ <=> Hexanoyl-CoA + NADP+ (R06985, EC 1.3.1.38). Catalysed by mitochondrial enoyl-[acyl-carrier protein] reductase / trans-2-enoyl-CoA reductase: 108754007.
(9) Hexanoyl-CoA + Acetyl-CoA => 3-Oxooctanoyl-CoA. Hexanoyl-CoA + Acetyl-CoA <=> CoA + 3-Oxooctanoyl-CoA (R04747, EC 2.3.1.16). Catalysed by acetyl-CoA acyltransferase 2: yip2; acetyl-CoA acyltransferase: Mtpbeta.
(10) 3-Oxooctanoyl-CoA <=> (S)-3-Hydroxyoctanoyl-CoA. (S)-3-Hydroxyoctanoyl-CoA + NAD+ <=> 3-Oxooctanoyl-CoA + NADH + H+ (R04745, EC 1.1.1.211). Catalysed by enoyl-CoA hydratase / long-chain 3-hydroxyacyl-CoA dehydrogenase: Mtpalpha.
(11) (S)-3-Hydroxyoctanoyl-CoA <=> trans-Oct-2-enoyl-CoA. (S)-3-Hydroxyoctanoyl-CoA <=> trans-Oct-2-enoyl-CoA + H2O (R04746, EC 4.2.1.17). Catalysed by enoyl-CoA hydratase: Echs1; enoyl-CoA hydratase / long-chain 3-hydroxyacyl-CoA dehydrogenase: Mtpalpha.
(12) trans-Oct-2-enoyl-CoA => Octanoyl-CoA. Octanoyl-CoA + NADP+ <=> trans-Oct-2-enoyl-CoA + NADPH + H+ (R03776, EC 1.3.1.38). Catalysed by mitochondrial enoyl-[acyl-carrier protein] reductase / trans-2-enoyl-CoA reductase: 108754007.
(13) Octanoyl-CoA + Acetyl-CoA => 3-Oxodecanoyl-CoA. Octanoyl-CoA + Acetyl-CoA <=> CoA + 3-Oxodecanoyl-CoA (R03778, EC 2.3.1.16). Catalysed by acetyl-CoA acyltransferase 2: yip2; acetyl-CoA acyltransferase: Mtpbeta.
(14) 3-Oxodecanoyl-CoA <=> (S)-Hydroxydecanoyl-CoA. (S)-Hydroxydecanoyl-CoA + NAD+ <=> 3-Oxodecanoyl-CoA + NADH + H+ (R04743, EC 1.1.1.211). Catalysed by enoyl-CoA hydratase / long-chain 3-hydroxyacyl-CoA dehydrogenase: Mtpalpha.
(15) (S)-Hydroxydecanoyl-CoA <=> trans-Dec-2-enoyl-CoA. (S)-Hydroxydecanoyl-CoA <=> trans-Dec-2-enoyl-CoA + H2O (R04744, EC 4.2.1.17). Catalysed by enoyl-CoA hydratase: Echs1; enoyl-CoA hydratase / long-chain 3-hydroxyacyl-CoA dehydrogenase: Mtpalpha.
(16) trans-Dec-2-enoyl-CoA => Decanoyl-CoA. Decanoyl-CoA + NADP+ <=> trans-Dec-2-enoyl-CoA + NADPH + H+ (R04753, EC 1.3.1.38). Catalysed by mitochondrial enoyl-[acyl-carrier protein] reductase / trans-2-enoyl-CoA reductase: 108754007.
(17) Decanoyl-CoA + Acetyl-CoA => 3-Oxododecanoyl-CoA. Decanoyl-CoA + Acetyl-CoA <=> CoA + 3-Oxododecanoyl-CoA (R04742, EC 2.3.1.16). Catalysed by acetyl-CoA acyltransferase 2: yip2; acetyl-CoA acyltransferase: Mtpbeta.
(18) 3-Oxododecanoyl-CoA <=> (S)-3-Hydroxydodecanoyl-CoA. (S)-3-Hydroxydodecanoyl-CoA + NAD+ <=> 3-Oxododecanoyl-CoA + NADH + H+ (R04741, EC 1.1.1.211). Catalysed by enoyl-CoA hydratase / long-chain 3-hydroxyacyl-CoA dehydrogenase: Mtpalpha.
(19) (S)-3-Hydroxydodecanoyl-CoA <=> 2-trans-Dodecenoyl-CoA. (S)-3-Hydroxydodecanoyl-CoA <=> 2-trans-Dodecenoyl-CoA + H2O (R04170, EC 4.2.1.17). Catalysed by enoyl-CoA hydratase: Echs1; enoyl-CoA hydratase / long-chain 3-hydroxyacyl-CoA dehydrogenase: Mtpalpha.
(20) 2-trans-Dodecenoyl-CoA => Lauroyl-CoA. Lauroyl-CoA + NADP+ <=> 2-trans-Dodecenoyl-CoA + NADPH + H+ (R03856, EC 1.3.1.38). Catalysed by mitochondrial enoyl-[acyl-carrier protein] reductase / trans-2-enoyl-CoA reductase: 108754007.
(21) Lauroyl-CoA + Acetyl-CoA => 3-Oxotetradecanoyl-CoA. Lauroyl-CoA + Acetyl-CoA <=> CoA + 3-Oxotetradecanoyl-CoA (R03858, EC 2.3.1.16). Catalysed by acetyl-CoA acyltransferase 2: yip2; acetyl-CoA acyltransferase: Mtpbeta.
(22) 3-Oxotetradecanoyl-CoA <=> (S)-3-Hydroxytetradecanoyl-CoA. (S)-3-Hydroxytetradecanoyl-CoA + NAD+ <=> 3-Oxotetradecanoyl-CoA + NADH (R04739, EC 1.1.1.211). Catalysed by enoyl-CoA hydratase / long-chain 3-hydroxyacyl-CoA dehydrogenase: Mtpalpha.
(23) (S)-3-Hydroxytetradecanoyl-CoA <=> trans-Tetradec-2-enoyl-CoA. (S)-3-Hydroxytetradecanoyl-CoA <=> trans-Tetradec-2-enoyl-CoA + H2O (R04740, EC 4.2.1.17). Catalysed by enoyl-CoA hydratase: Echs1; enoyl-CoA hydratase / long-chain 3-hydroxyacyl-CoA dehydrogenase: Mtpalpha.
(24) trans-Tetradec-2-enoyl-CoA => Tetradecanoyl-CoA. Tetradecanoyl-CoA + NADP+ <=> trans-Tetradec-2-enoyl-CoA + NADPH + H+ (R03989, EC 1.3.1.38). Catalysed by mitochondrial enoyl-[acyl-carrier protein] reductase / trans-2-enoyl-CoA reductase: 108754007.
(25) Tetradecanoyl-CoA + Acetyl-CoA => 3-Oxopalmitoyl-CoA. Tetradecanoyl-CoA + Acetyl-CoA <=> CoA + 3-Oxopalmitoyl-CoA (R03991, EC 2.3.1.16). Catalysed by acetyl-CoA acyltransferase 2: yip2; acetyl-CoA acyltransferase: Mtpbeta.
(26) 3-Oxopalmitoyl-CoA <=> (S)-3-Hydroxyhexadecanoyl-CoA. (S)-3-Hydroxyhexadecanoyl-CoA + NAD+ <=> 3-Oxopalmitoyl-CoA + NADH + H+ (R04737, EC 1.1.1.211). Catalysed by enoyl-CoA hydratase / long-chain 3-hydroxyacyl-CoA dehydrogenase: Mtpalpha.
(27) (S)-3-Hydroxyhexadecanoyl-CoA <=> trans-Hexadec-2-enoyl-CoA. (S)-3-Hydroxyhexadecanoyl-CoA <=> trans-Hexadec-2-enoyl-CoA + H2O (R04738, EC 4.2.1.17). Catalysed by enoyl-CoA hydratase: Echs1; enoyl-CoA hydratase / long-chain 3-hydroxyacyl-CoA dehydrogenase: Mtpalpha.
(28) trans-Hexadec-2-enoyl-CoA => Palmitoyl-CoA. Palmitoyl-CoA + NADP+ <=> trans-Hexadec-2-enoyl-CoA + NADPH + H+ (R01278, EC 1.3.1.38). Catalysed by mitochondrial enoyl-[acyl-carrier protein] reductase / trans-2-enoyl-CoA reductase: 108754007.

Further reactions
- Malonyl-CoA + Very-long-chain acyl-CoA => Very-long-chain 3-oxoacyl-CoA. Very-long-chain acyl-CoA + Malonyl-CoA <=> Very-long-chain 3-oxoacyl-CoA + CO2 + CoA (R10825, EC 2.3.1.199). Catalysed by elongation of very long chain fatty acids protein 6: Baldspot (108746855); elongation of very long chain fatty acids protein 4: 108750834.
- Very-long-chain 3-oxoacyl-CoA => Very-long-chain (3R)-3-hydroxyacyl-CoA. Very-long-chain (3R)-3-hydroxyacyl-CoA + NADP+ <=> Very-long-chain 3-oxoacyl-CoA + NADPH + H+ (R10826, EC 1.1.1.330). Catalysed by 17beta-estradiol 17-dehydrogenase / very-long-chain 3-oxoacyl-CoA reductase: 108750316.
- Very-long-chain trans-2,3-dehydroacyl-CoA => Long-chain acyl-CoA. Very-long-chain acyl-CoA + NADP+ <=> Very-long-chain trans-2,3-dehydroacyl-CoA + NADPH + H+ (R10828, EC 1.3.1.93). Catalysed by very-long-chain enoyl-CoA reductase: 108749425.

Modules complete in this genome
- Fatty acid elongation in mitochondria (M00085)
